AGORA2 Paeniclostridium sordellii W3025: Aminosugar metabolism
Organism: Paeniclostridium sordellii W3025
15 reactions and 19 genes.
Reactions are grouped by the subsystem they have in other AGORA2 strains.

reaction | equation | compartment | EC | gene rule | PMID
UAGDP: UDP-N-Acetylglucosamine Diphosphorylase | N-Acetyl-D-glucosamine 1-phosphate + H+ + UTP → Diphosphate + UDP-N-acetyl-alpha-D-glucosamine(2-) | cytoplasm | 2.7.7.23 | Paeniclostridium_sordellii_W3025__.RAST.CDS.3260 and Paeniclostridium_sordellii_W3025__.RAST.CDS.3260 | -
UAG2E: UDP-N-acetylglucosamine 2-epimerase | UDP-N-acetyl-alpha-D-glucosamine(2-) ⇌ UDP-N-acetyl-D-mannosamine | cytoplasm | 5.1.3.14 | Paeniclostridium_sordellii_W3025__.RAST.CDS.2584 or Paeniclostridium_sordellii_W3025__.RAST.CDS.2312 or Paeniclostridium_sordellii_W3025__.RAST.CDS.2326 | -
UACMAMAT: beta-1,4-N-acetylmannosaminyltransferase | UDP-N-acetyl-D-mannosamine + Undecaprenyl diphospho N-acetyl-glucosamine ⇌ N-Acetyl-beta-D-mannosaminyl-1,4-N-acetyl-D- glucosaminyldiphosphoundecaprenol + H+ + UDP | cytoplasm | 2.4.1.187 | Paeniclostridium_sordellii_W3025__.RAST.CDS.2588 | -
UACMAMO: UDP-N-acetyl-D-mannosamine oxidoreductase | H2O + 2 NAD+ + UDP-N-acetyl-D-mannosamine → 3 H+ + 2 NADH + UDP-N-acetyl-D-mannosaminouronate | cytoplasm | 1.1.1.336 | Paeniclostridium_sordellii_W3025__.RAST.CDS.394 | -
UAG2EMA: UDP-N-acetyl-D-glucosamine 2-epimerase (Hydrolysis) | H2O + UDP-N-acetyl-alpha-D-glucosamine(2-) ⇌ N-acetyl-D-mannosamine + H+ + UDP | cytoplasm | 3.2.1.183, 5.1.3.14, 5.1.3.7 | Paeniclostridium_sordellii_W3025__.RAST.CDS.2584 or Paeniclostridium_sordellii_W3025__.RAST.CDS.2312 or Paeniclostridium_sordellii_W3025__.RAST.CDS.2326 | -
ACNAMS: N-acetylneuraminate synthase | N-acetyl-D-mannosamine + H2O + Phosphoenolpyruvate → N-acetylneuraminate + phosphate | cytoplasm | 2.5.1.56, 4.1.3.19 | Paeniclostridium_sordellii_W3025__.RAST.CDS.2327 | -
ACNML: N-Acetylneuraminate lyase | N-acetylneuraminate → N-acetyl-D-mannosamine + Pyruvate | cytoplasm | 4.1.3.3 | Paeniclostridium_sordellii_W3025__.RAST.CDS.2645 | -
AMANK: N-Acetyl-D-Mannosamine Kinase | N-acetyl-D-mannosamine + ATP → N-acetyl-D-mannosamine 6-phosphate(2-) + ADP + H+ | cytoplasm | 2.7.1.60 | Paeniclostridium_sordellii_W3025__.RAST.CDS.2988 or Paeniclostridium_sordellii_W3025__.RAST.CDS.3001 or Paeniclostridium_sordellii_W3025__.RAST.CDS.2642 | -
AMANAPEr: N-acetylmannosamine 6-phosphate epimerase | N-acetyl-D-mannosamine 6-phosphate(2-) ⇌ N-acetyl-D-glucosamine 6-phosphate(2-) | cytoplasm | 5.1.3.9 | Paeniclostridium_sordellii_W3025__.RAST.CDS.2646 | -
AGDC: N-Acetylglucosamine-6-Phosphate Deacetylase | N-acetyl-D-glucosamine 6-phosphate(2-) + H2O → Acetate + D-Glucosamine 6-phosphate | cytoplasm | 3.5.1.25 | Paeniclostridium_sordellii_W3025__.RAST.CDS.3295 | -
G6PDA: Glucosamine-6-Phosphate Deaminase | D-Glucosamine 6-phosphate + H2O → D-Fructose 6-phosphate + Ammonium | cytoplasm | 3.5.99.6 | Paeniclostridium_sordellii_W3025__.RAST.CDS.3294 | -
GF6PTA: Glutamine-Fructose-6-Phosphate Transaminase | D-Fructose 6-phosphate + L-glutamine → D-Glucosamine 6-phosphate + L-glutamate | cytoplasm | 2.6.1.16 | Paeniclostridium_sordellii_W3025__.RAST.CDS.3078 | -
CMPSAS: CMP Sialic Acid Synthase | N-acetylneuraminate + CTP → CMP-N-acetyl-beta-neuraminate(2-) + Diphosphate | cytoplasm | 2.7.7.43 | Paeniclostridium_sordellii_W3025__.RAST.CDS.2329 | -
UAG4E: UDP-N-Acetylglucosamine 4-Epimerase | UDP-N-acetyl-alpha-D-glucosamine(2-) ⇌ UDP-N-acetyl-D-galactosamine(2-) | cytoplasm | 5.1.3.7 | Paeniclostridium_sordellii_W3025__.RAST.CDS.2599 | -
UAGCVT_r: UDP-N-acetylglucosamine 1-carboxyvinyltransferase (EC 2.5.1.7) | Phosphoenolpyruvate + UDP-N-acetyl-alpha-D-glucosamine(2-) ⇌ phosphate + UDP-N-acetyl-3-O-(1-carboxyvinyl)-D-glucosamine | cytoplasm | 2.5.1.7 | Paeniclostridium_sordellii_W3025__.RAST.CDS.3076 or Paeniclostridium_sordellii_W3025__.RAST.CDS.2532 | -